Organism: Syntrophobotulus glycolicus DSM 8271, genome GCF_000190635.1 (Clostridia); 1 of 2 orthologous groups of one pathway present.

- AsnB, Asparagine synthetase B (glutamine-hydrolyzing) (COG0367; EC 6.3.5.4): SGLY_RS08060 (WP_148228104.1, 652 aa), SGLY_RS09185 (WP_013625011.1, 616 aa)
Not found in this genome: AsnA (COG2502)

Pathway or system: Asparagine biosynthesis.
